DTTP biosynthesis in Paraburkholderia lycopersici

Class: Pyrimidine metabolism. Proteins placed by automatic annotation (unreviewed entries).

Member: thymidylate synthase (EC 2.1.1.45). Genes: thyA (SAMN05421548_12130, A0A1G6VJB0)
  dUMP + (6R)-5,10-methylene-5,6,7,8-tetrahydrofolate = 7,8-dihydrofolate + dTMP [RHEA:12104]
